Organism: Rubrivivax rivuli. Proteins placed by automatic annotation (unreviewed entries).

Sub-pathway: UDP from UMP (UMPK route)
Step 1 of 1: UMP kinase (EC 2.7.4.22). Genes: pyrH (EOE66_15390, A0A437RFG6)
  UMP + ATP = UDP + ADP [RHEA:24400]

Sub-pathway: CTP from UDP
Step 2 of 2: CTP synthase (glutamine hydrolyzing) (EC 6.3.4.2). Genes: pyrG (EOE66_13565, A0A437REN0)
  UTP + L-glutamine + ATP + H2O = CTP + L-glutamate + ADP + phosphate + 2 H(+) [RHEA:26426]
  L-glutamine + H2O = L-glutamate + NH4(+) [RHEA:15889]
  UTP + NH4(+) + ATP = CTP + ADP + phosphate + 2 H(+) [RHEA:16597]

Pathway: CTP biosynthesis via de novo pathway (pyrimidine metabolism) in Rubrivivax rivuli.
